Ubiquinone biosynthesis in Phyllobacterium myrsinacearum

Class: Cofactor biosynthesis. Proteins placed by automatic annotation (unreviewed entries).

Member: 4-hydroxybenzoate polyprenyltransferase (EC 2.5.1.39). Genes: ubiA (C5750_22410, A0A2S9JBD3), ubiA (C5750_08135, A0A2S9JPH8), ubiA (FHW16_000614, A0A839EDC2)
  all-trans-octaprenyl diphosphate + 4-hydroxybenzoate = 4-hydroxy-3-(all-trans-octaprenyl)benzoate + diphosphate [RHEA:27782]
Member: 2-methoxy-6-polyprenyl-1,4-benzoquinol methylase (EC 2.1.1.201); demethylmenaquinone methyltransferase (EC 2.1.1.163). Genes: ubiE (C5750_10810, A0A2S9JIM0), ubiE (FHW16_001272, A0A839ELM1)
  a 2-methoxy-6-(all-trans-polyprenyl)benzene-1,4-diol + S-adenosyl-L-methionine = a 5-methoxy-2-methyl-3-(all-trans-polyprenyl)benzene-1,4-diol + S-adenosyl-L-homocysteine + H(+) [RHEA:28286]
  a 2-demethylmenaquinol + S-adenosyl-L-methionine = a menaquinol + S-adenosyl-L-homocysteine + H(+) [RHEA:42640]
Member: 3-demethylubiquinol 3-O-methyltransferase (EC 2.1.1.64); 2-polyprenyl-6-hydroxyphenol methylase (EC 2.1.1.222). Genes: ubiG (C5750_14540, A0A2S9JKQ7), ubiG (FHW16_005359, A0A839ETW1)
  a 3-demethylubiquinol + S-adenosyl-L-methionine = a ubiquinol + S-adenosyl-L-homocysteine + H(+) [RHEA:44380]
  a 3-(all-trans-polyprenyl)benzene-1,2-diol + S-adenosyl-L-methionine = a 2-methoxy-6-(all-trans-polyprenyl)phenol + S-adenosyl-L-homocysteine + H(+) [RHEA:31411]
Other members. Genes: ubiB (C5750_10805, A0A2S9JII6), C5750_12590 (A0A2S9JJT7), C5750_05295 (A0A2S9JZY4), FHW16_001271 (A0A839EFP3), FHW16_001657 (A0A839EI87), FHW16_005028 (A0A839EXR3)
